Clusters of the STRING functional association network
Organism: Pan troglodytes
Each line gives the genes, then the name.

TMPRSS4, TMPRSS2, TMEM174, ACE2, DPP4, SLC6A19, MEP1A, XPNPEP2, MEP1B, CLTRN, PRCP, MME -> Mixed, incl. Meprin A complex, and Collectrin domain
ACE2, DPP4, XPNPEP2, MEP1B, PRCP, MME -> Mixed, incl. Receptor-mediated virion attachment to host cell, and Meprin A complex
RBM15, JMJD4, METTL3, ALKBH1, IGF2BP1, ALKBH7, ALKBH6, ZNF335, ZCCHC4, METTL14, YTHDC2, WTAP, IGF2BP3, CBLL1, MEIOC, CBLL2, ALKBH4, YTHDC1, ALKBH5, ZC3H13, ENSPTRP00000062257, METTL16, ALKBH4-2, ENSPTRP00000074326, ENSPTRP00000077328, RBM15B, VIRMA, YTHDF3, METTL4, YTHDF2, PCIF1, YTHDF1, FTO -> Mixed, incl. RNA N6-methyladenosine methyltransferase complex, and N6-methyladenosine-containing RNA binding
RIMKLA, NUCB2, FOLH1, ACY3, ASPA, NPEPPS, ACY1, ERAP2, NUDT1, TPP2, SYNPO2L, LOC100610580, NAT8L, ENSPTRP00000077297, RIMKLB, NPEPPS-2, ERAP1, NDRG3, AOPEP, LOC749018 -> Mixed, incl. Peptidase family M1 domain, and N-acetyl-L-aspartate-L-glutamate ligase activity
NUCB2, NPEPPS, ERAP2, TPP2, SYNPO2L, LOC100610580, ENSPTRP00000077297, NPEPPS-2, ERAP1, NDRG3, AOPEP, LOC749018 -> Mixed, incl. Peptidase family M1 domain, and Gamma-glutamyltranspeptidase
SYNPO2L, LOC100610580, ENSPTRP00000077297, NPEPPS-2, AOPEP, LOC749018 -> Mixed, incl. Gamma-glutamyltranspeptidase, and citrate-L-glutamate ligase activity
NUCB2, NPEPPS, ERAP2, TPP2, ERAP1, NDRG3 -> Aminopeptidase N-type, and Nucleobindin
RIMKLA, FOLH1, ASPA, NAT8L, RIMKLB -> ATP-grasp fold, RimK-type, and Aspartoacylase
RBM15, METTL3, ALKBH1, IGF2BP1, ZCCHC4, METTL14, YTHDC2, WTAP, IGF2BP3, CBLL1, MEIOC, YTHDC1, ALKBH5, ZC3H13, METTL16, ENSPTRP00000074326, ENSPTRP00000077328, RBM15B, VIRMA, YTHDF3, METTL4, YTHDF2, YTHDF1, FTO -> Mixed, incl. RNA N6-methyladenosine methyltransferase complex, and YTH domain
TMEM214, XPNPEP3, GPR63, ARMC10, IMMP2L, LRRC19, TRMT11, XPNPEP1, KLHL32, ALMS1 -> Mixed, incl. Creatinase/Aminopeptidase P/Spt16, N-terminal, and Cerebellum vasculature development
TMEM214, ARMC10, IMMP2L, LRRC19, TRMT11 -> Mixed, incl. Cerebellum vasculature development, and Positive regulation of growth rate
XPNPEP3, GPR63, XPNPEP1, KLHL32, ALMS1 -> Creatinase/Aminopeptidase P/Spt16, N-terminal, and ALMS motif
OSGEP, TPRKB, OSGEPL1, HTRA3, CLIC1, LAGE3, ENSPTRP00000059911, TP53RK, NET1, GON7, YRDC -> tRNA threonylcarbamoyladenosine modification, and EKC/KEOPS complex
OSGEP, TPRKB, OSGEPL1, TP53RK, GON7, YRDC -> tRNA threonylcarbamoyladenosine modification
RBM15, METTL3, ALKBH1, IGF2BP1, METTL14, WTAP, IGF2BP3, CBLL1, YTHDC1, ALKBH5, ZC3H13, METTL16, ENSPTRP00000074326, RBM15B, VIRMA, YTHDF3, YTHDF2, YTHDF1, FTO -> RNA N6-methyladenosine methyltransferase complex, and YTH domain containing protein
OR2T11, TRHDE, LOC467996, SLC16A13, ITPKC, NAALADL2, ERMP1, APCDD1L, ADGRG6, PPP1R14C, LACTB, CES1, CK820_G0041707, FAM184A, POU3F1, RHBG, TAFA2, TMEM117, LSAMP, ENSPTRP00000068847, CPQ, GOLGA6B-2, CES2, NAALADL1, IKBIP, CES3, LACTBL1, KIAA2026 -> Mixed, incl. Methyl indole-3-acetate esterase activity, and Peptidase M28
OR2T11, TRHDE, LOC467996, SLC16A13, ERMP1, APCDD1L, ADGRG6, LACTB, CES1, CK820_G0041707, FAM184A, POU3F1, LSAMP, ENSPTRP00000068847, CPQ, GOLGA6B-2, CES2, NAALADL1, IKBIP, CES3, LACTBL1, KIAA2026 -> Mixed, incl. Methyl indole-3-acetate esterase activity, and Peptidase M28
TRHDE, LOC467996, SLC16A13, ERMP1, LACTB, CES1, CK820_G0041707, FAM184A, LSAMP, ENSPTRP00000068847, CPQ, GOLGA6B-2, CES2, IKBIP, CES3, KIAA2026 -> Mixed, incl. Methyl indole-3-acetate esterase activity, and Peptidase M28
LOC467996, CES1, CK820_G0041707, LSAMP, CES2, CES3 -> Methyl indole-3-acetate esterase activity, and Sialic acid binding
RBM15, METTL3, METTL14, WTAP, CBLL1, ZC3H13, METTL16, ENSPTRP00000074326, RBM15B, VIRMA, YTHDF3, YTHDF2 -> RNA N6-methyladenosine methyltransferase complex, and YTH domain containing protein
TRHDE, SLC16A13, ERMP1, LACTB, CPQ, KIAA2026 -> Mixed, incl. Beta-lactamase, and Peptidase family M20/M25/M40
ITPKC, NAALADL2, PPP1R14C, RHBG, TAFA2, TMEM117 -> Mixed, incl. Ammonia transport, and CPI-17 superfamily
RBM15, METTL3, METTL14, WTAP, ZC3H13, VIRMA -> RNA N6-methyladenosine methyltransferase complex
RSBN1, LMNA, OLFML2B, TDRD5, MAJIN, LOC107966250, LEMD3, TERB2, TERB1, RASD1, ADNP2, LMNB2, SYNE4, CCDC155, SPAG4, CCNI, LMNB1-2, TMEM63B, SYNE1, SUN3, ODF1, CPEB2, CEP350, ZBTB46, NOS1AP, BANF2, TOR1B, LRMP, SUN2, SDHAF1, TOR1AIP2, CLMN, HORMAD2, NOS1AP-2, TOR1A, TOR3A, SUN5, SUN3-2, GPR132, TMPO, TOR1AIP1, SYNE2, ADAM33, LMNTD1, SYNE3, SUN1, OVOL3, ANKLE2, BANF1, CASP6, EMD, RBBP9, LMNB1, SPAG4-2, ENSPTRP00000089579, ENSPTRP00000089720, SUN1-2, VRK1 -> Mixed, incl. Nuclear membrane protein complex, and Initiation of Nuclear Envelope (NE) Reformation
RSBN1, LMNA, MAJIN, LOC107966250, LEMD3, TERB2, TERB1, ADNP2, LMNB2, SYNE4, CCDC155, SPAG4, LMNB1-2, SYNE1, SUN3, ODF1, CPEB2, BANF2, LRMP, SUN2, SDHAF1, CLMN, HORMAD2, SUN5, SUN3-2, TMPO, SYNE2, LMNTD1, SYNE3, SUN1, OVOL3, ANKLE2, BANF1, CASP6, EMD, RBBP9, LMNB1, SPAG4-2, ENSPTRP00000089579, ENSPTRP00000089720, SUN1-2, VRK1 -> Nuclear membrane protein complex, and Initiation of Nuclear Envelope (NE) Reformation
RSBN1, MAJIN, TERB2, TERB1, SYNE4, CCDC155, SPAG4, SYNE1, SUN3, ODF1, CPEB2, LRMP, SUN2, CLMN, HORMAD2, SUN5, SUN3-2, SYNE2, LMNTD1, SYNE3, SUN1, LMNB1, SPAG4-2, SUN1-2 -> Nuclear membrane protein complex, and Telomere tethering at nuclear periphery
MAJIN, TERB2, TERB1, CCDC155, SPAG4, SYNE1, SUN3, ODF1, SUN2, CLMN, HORMAD2, SUN5, SUN3-2, SYNE2, SYNE3, SUN1, LMNB1, SUN1-2 -> Nuclear membrane protein complex, and Telomere tethering at nuclear periphery
CCDC155, SPAG4, SYNE1, SUN3, SUN2, SUN5, SYNE2, SYNE3, SUN1, LMNB1 -> Nuclear membrane protein complex
CCDC155, SPAG4, SUN3, SUN5, SYNE3 -> Nuclear membrane protein complex
SYNE1, SUN2, SYNE2, SUN1, LMNB1 -> Cytoskeleton-nuclear membrane anchor activity
MAJIN, TERB2, TERB1, HORMAD2, SUN1-2 -> Telomere tethering at nuclear periphery
LMNA, LOC107966250, LEMD3, ADNP2, LMNB2, LMNB1-2, BANF2, SDHAF1, TMPO, OVOL3, ANKLE2, BANF1, CASP6, EMD, RBBP9, ENSPTRP00000089579, ENSPTRP00000089720, VRK1 -> Initiation of Nuclear Envelope (NE) Reformation, and ADNP, zinc finger domain
LMNA, LOC107966250, LEMD3, LMNB2, LMNB1-2, ANKLE2, BANF1, CASP6, EMD, ENSPTRP00000089579, ENSPTRP00000089720, VRK1 -> Initiation of Nuclear Envelope (NE) Reformation
LMNA, LOC107966250, LEMD3, LMNB2, LMNB1-2, CASP6, EMD -> Breakdown of the nuclear lamina, and In nuclear membrane-associated proteins
OLFML2B, TDRD5, RASD1, CCNI, TMEM63B, CEP350, NOS1AP, TOR1B, TOR1AIP2, NOS1AP-2, TOR1A, TOR3A, TOR1AIP1 -> Mixed, incl. Torsin, and Torsin-1A-interacting protein 1/2
OLFML2B, TDRD5, CEP350, TOR3A, TOR1AIP1 -> Mixed, incl. Torsin, and Centrosome-associated protein 350
CCNI, TMEM63B, TOR1B, TOR1AIP2, TOR1A -> Torsin 1/2, and Torsin-1A-interacting protein 1/2
POMGNT1, B3GALNT2, B4GAT1, SSPN, RXYLT1, SGCG, SMOC1, POMT2, SNTB2, ZNF584, SNTG2, AFF3, SNTA1, POMGNT2, STAB1, SGCB, UTRN, SGCZ, POMK, SNTB1, LARGE1, POMT1, DTNA, SGCA, REEP3, CRPPA, SGCD, HOXD12, LARGE2, SALL1, PDE4D, DMD, DOLK-2, SGCE, DTNB, TSNARE1, TOX3, ARIH2, EBAG9, FKTN, FKRP, FBXL17, DMD-2, SNTG1, LGI2, STAU1 -> Mixed, incl. Dystrophin-associated glycoprotein complex, and Mannose type O-glycan biosynthesis
POMGNT1, B3GALNT2, B4GAT1, SSPN, RXYLT1, SGCG, POMT2, SNTB2, SNTG2, SNTA1, POMGNT2, SGCB, UTRN, POMK, SNTB1, LARGE1, POMT1, DTNA, SGCA, CRPPA, SGCD, LARGE2, DMD, DOLK-2, SGCE, DTNB, EBAG9, FKTN, FKRP, DMD-2, SNTG1 -> Dystrophin-associated glycoprotein complex, and Mannose type O-glycan biosynthesis
SSPN, SGCG, SNTB2, SNTG2, SNTA1, SGCB, UTRN, SNTB1, DTNA, SGCA, SGCD, DMD, SGCE, DTNB, DMD-2, SNTG1 -> Dystrophin-associated glycoprotein complex
